Organism: Pisum sativum
Source: MapMan bin assignment (PLAZA 5.0)

Subgroup 1 (2):
Psat5g208960, Psat6g086440

Subgroup 2 (3):
Psat1g066920, Psat1g150000, Psat7g088160

Subgroup 3 (2):
Psat1g055520, Psat2g103440

Non-catalytic regulator (4):
Psat4g125360, Psat0s3792g0040, Psat4g124000, Psat5g114320

MapMan bin: Cell wall organisation > pectin > modification and degradation > polygalacturonase activities
Identifier: 21.3.5.1
Parent bin: Cell wall organisation > pectin > modification and degradation
Child terms with annotated genes: Cell wall organisation > pectin > modification and degradation > polygalacturonase activities > polygalacturonase (QRT2) (2); Cell wall organisation > pectin > modification and degradation > polygalacturonase activities > polygalacturonase (QRT3) (3); Cell wall organisation > pectin > modification and degradation > polygalacturonase activities > polygalacturonase (PGX1) (2); Cell wall organisation > pectin > modification and degradation > polygalacturonase activities > non-catalytic polygalacturonase regulator (4)
